Phytic acid biosynthesis (lipid-independent)

Organism: Chlamydomonas reinhardtii
Source: Plant Reactome R-CRE-1119434; GO: obsolete myo-inositol hexakisphosphate biosynthetic process, lipid-independent (GO:0033548)

Inferred computationally, by protein orthology, from the curated rice pathway; names of forms and residue numbers follow that pathway's proteins.

Parent pathway: Phytic acid biosynthesis

Steps (the source gives no order; links and order are inferred where one step's product is used by another):

(1) Conversion of Glu-6P into Inositol-3P
Reaction: Glc6P => I3P
Location: cytosol
Catalyst: CHLRE_03g180250v5, inositol-3-phosphate synthase activity (EC 5.5.1.4)
Where:
  Glc6P = D-glucopyranose 6-phosphate
  I3P = 1D-myo-inositol 3-phosphate
Followed by: step 2

(2) Conversion of Inositol-3P into Myo-Inositol
Reaction: I3P + H2O => Ins + Pi
Location: cytosol
Catalyst: CHLRE_06g278202v5, inositol monophosphate 1-phosphatase activity (EC 3.1.3.25)
Where:
  Ins = myo-inositol
Followed by: step 3

(3) Conversion of Myo-Inositol into Inositol-3P
Reaction: Ins + ATP => I3P + ADP
Location: cytosol
Catalyst: CHLRE_12g544400v5, inositol 3-kinase activity (EC 2.7.1.64)
Followed by: step 2

Genes (3): CHLRE_03g180250v5, CHLRE_06g278202v5, CHLRE_12g544400v5